# Propanoyl-CoA Degradation (PW500743)

Organism: Neisseria elongata subsp. glycolytica ATCC 29315
Category: Metabolic
Propagated by homology from PW002057

## Summary
The degradation of propanoyl-CoA starts with propanoyl-CoA undergoing a decarboxylase reaction by reacting with hydrogen carbonate and ATP resulting in the release of a phosphate, an ADP, a hydrogen ion and an S-methylmalonyl-CoA. This compound in turn reacts through an epimerase reaction resulting in the release of a R-methylmalonyl-CoA. This compound in turn can undergo a reversible reaction through a methylmalonyl-CoA mutase resulting in the release of a succinyl-CoA. This compound can be converted back to R-methylmalonyl-CoA through a methylmalonyl-CoA mutase. Methylmalonyl-CoA can then be converted into propanoyl-CoA through a methylmalonyl CoA decarboxylase . This compound in turn reacts with a succinate through a propionyl-CoA succinate CoA transferase resulting in the release of a propanoate and a succinyl-CoA.

## Proteins
ATP synthase subunit b; Malate dehydrogenase; acetyl-CoA hydrolase

## Genes in the diagram
atpF, mdh, NEIELOOT_01572

## Compounds and other labels in the diagram
Adenosine diphosphate; Adenosine triphosphate; Adenosylcobalamin; Carbon dioxide; Hydrogen carbonate; Hydrogen Ion; Phosphate; Propionic acid; Propionyl-CoA; R-Methylmalonyl-CoA; S-Methylmalonyl-CoA; Succinic acid; Succinyl-CoA